# Lysine degradation - Salinarchaeum sp. Harcht-Bsk1
KEGG pathway sali00310
Organism: Salinarchaeum sp. Harcht-Bsk1 (Prokaryotes > Archaea > Methanobacteriota > Salinarchaeum)
Projected from a reference pathway through KEGG orthologs, so not all of it need apply to this organism.
Class: Metabolism > Amino acid metabolism

## Reactions
  5-Oxopentanoate <=> Glutarate. 5-Oxopentanoate + NAD+ + H2O <=> Glutarate + NADH + H+ (R02401, EC 1.2.1.20). Catalysed by succinate-semialdehyde dehydrogenase / glutarate-semialdehyde dehydrogenase: gabD2 (L593_01995), L593_12025.
  Glutaryl-CoA => Crotonoyl-CoA. Glutaryl-CoA + Electron-transferring flavoprotein <=> Crotonoyl-CoA + Reduced electron-transferring flavoprotein + CO2 (R02488, EC 1.3.8.6). Catalysed by glutaryl-CoA dehydrogenase: L593_02795.
  Acetoacetyl-CoA => Acetyl-CoA. 2 Acetyl-CoA <=> CoA + Acetoacetyl-CoA (R00238, EC 2.3.1.9). Catalysed by acetyl-CoA C-acetyltransferase: L593_01105, L593_02445, L593_09280, L593_11610.
  Enzyme N6-(dihydrolipoyl)lysine => Enzyme N6-(lipoyl)lysine. Enzyme N6-(dihydrolipoyl)lysine + NAD+ <=> Enzyme N6-(lipoyl)lysine + NADH + H+ (R07618, EC 1.8.1.4). Catalysed by dihydrolipoyl dehydrogenase: L593_09470.
  4-Trimethylammoniobutanal => 4-Trimethylammoniobutanoate. 4-Trimethylammoniobutanal + NAD+ + H2O <=> 4-Trimethylammoniobutanoate + NADH + H+ (R03283, EC 1.2.1.3). Catalysed by aldehyde dehydrogenase (NAD+): L593_01005, L593_01155, L593_02430.
